One subsystem of Gut microbiome atlas model msp_1120, a genome-scale metabolic model of unclassified Roseburia (metagenomic species pangenome msp_1120): 3 reactions.
The model file names no subsystems; reactions are grouped by the subsystem or pathway that their identifiers have in BiGG, VMH, KEGG or MetaCyc, so a group may be only a fragment of its pathway.

1. L-Alanine racemase, EC 5.1.1.1
   L-Alanine <-> D-Alanine  (cytosol)

2. D-AlanineD-Alanine ligase (ADP-forming), EC 6.3.2.4
   ATP + 2 D-Alanine -> ADP + Phosphate + H+ + Ala-Ala  (cytosol)

3. D-Alanine:poly(ribitol phosphate) ligase (AMP-forming), EC 6.1.1.13
   ATP + D-Alanine + (Ribitol phosphate)n <-> PPi + AMP + O-D-Alanyl-poly(ribitol phosphate)  (cytosol)

Subsystem: D-Alanine metabolism